Metabolic network metatlas_HumanGEM of Homo sapiens (Human): one group of reactions.

- (MAR10360): glycolate [extracellular region] <=> glycolate [cytoplasm]
- (MAR00229): dihydrofolate [cytoplasm] <=> dihydrofolate [mitochondrion]
- (MAR09883): AKG [extracellular region] + folate [cytoplasm] + Na+ [cytoplasm] <=> AKG [cytoplasm] + folate [extracellular region] + Na+ [extracellular region]. Genes: SLC22A6
- (MAR13002): H2O2 [endoplasmic reticulum] <=> H2O2 [cytoplasm]
- (MAR11970): 9,10-hydroxyoctadec-12(Z)-enoate [cytoplasm] + ATP [cytoplasm] + H2O [cytoplasm] => 9,10-hydroxyoctadec-12(Z)-enoate [extracellular region] + ADP [cytoplasm] + H+ [cytoplasm] + Pi [cytoplasm]
- (MAR01884): glycocholate [extracellular region] + HCO3- [cytoplasm] + S-glutathionyl-2-4-dinitrobenzene [cytoplasm] <=> glycocholate [cytoplasm] + HCO3- [extracellular region] + S-glutathionyl-2-4-dinitrobenzene [extracellular region]. Genes: SLC7A9 or SLCO1A2 or SLCO1B3
- (MAR11763): 2-methoxyestrone [cytoplasm] + ATP [cytoplasm] + H2O [cytoplasm] => 2-methoxyestrone [extracellular region] + ADP [cytoplasm] + H+ [cytoplasm] + Pi [cytoplasm]. Genes: ABCB1
- (MAR06769): W-Hydroxydocosanoicacid [endoplasmic reticulum] <=> W-Hydroxydocosanoicacid [cytoplasm]
- (MAR00379): ATP [cytoplasm] + DHA [cytoplasm] + H2O [cytoplasm] => ADP [cytoplasm] + DHA [extracellular region] + H+ [cytoplasm] + Pi [cytoplasm]. Genes: ABCA1
- (MAR05245): VLDL [endoplasmic reticulum] => VLDL [extracellular region]
- (MAR08370): N-acetylgalactosamine [lysosome] => N-acetylgalactosamine [cytoplasm]
- (MAR08731): sarcosine [cytoplasm] <=> sarcosine [mitochondrion]
- (MAR04924): CO2 [peroxisome] <=> CO2 [cytoplasm]
- (MAR07990): 5alpha-dihydrotestosterone-glucuronide [cytoplasm] + ATP [cytoplasm] + H2O [cytoplasm] => 5alpha-dihydrotestosterone-glucuronide [extracellular region] + ADP [cytoplasm] + H+ [cytoplasm] + Pi [cytoplasm]. Genes: ABCC1
- (MAR09723): 3-hydroxyanthranilate [extracellular region] <=> 3-hydroxyanthranilate [cytoplasm]
- (MAR04126): UDP-xylose [endoplasmic reticulum] + UMP [cytoplasm] => UDP-xylose [cytoplasm] + UMP [endoplasmic reticulum]
- (MAR08909): IDP [cytoplasm] <=> IDP [nucleus]
- (MAR11716): ATP [cytoplasm] + H2O [cytoplasm] + Sm (D18:1/21:0), Sphingomyelin [cytoplasm] => ADP [cytoplasm] + H+ [cytoplasm] + Pi [cytoplasm] + Sm (D18:1/21:0), Sphingomyelin [extracellular region]. Genes: ABCC1 or ABCB1
- (MAR06205): glutathionyl-leukotriene C4 [extracellular region] + HCO3- [extracellular region] + prostaglandin G2 [cytoplasm] <=> glutathionyl-leukotriene C4 [cytoplasm] + HCO3- [cytoplasm] + prostaglandin G2 [extracellular region]. Genes: SLCO1B1
- (MAR00157): butyryl-CoA [cytoplasm] => butyryl-CoA [mitochondrion]
- (MAR10120): 2 Na+ [extracellular region] + dehydrocholic acid [extracellular region] => 2 Na+ [cytoplasm] + dehydrocholic acid [cytoplasm]. Genes: SLC10A1
- (MAR07726): thymidine [lysosome] <=> thymidine [cytoplasm]. Genes: SLC29A3
- (MAR00110): octadecenoylcarnitine(5) [cytoplasm] <=> octadecenoylcarnitine(5) [mitochondrion]. Genes: SLC25A20
- (MAR06201): HCO3- [extracellular region] + prostaglandin F2alpha [cytoplasm] + S-glutathionyl-ethacrynic acid [extracellular region] <=> HCO3- [cytoplasm] + prostaglandin F2alpha [extracellular region] + S-glutathionyl-ethacrynic acid [cytoplasm]. Genes: SLCO1B1
- (MAR00431): (11Z,14Z)-eicosadienoic acid [cytoplasm] + ATP [cytoplasm] + H2O [cytoplasm] => (11Z,14Z)-eicosadienoic acid [extracellular region] + ADP [cytoplasm] + H+ [cytoplasm] + Pi [cytoplasm]. Genes: ABCA1
- (MAR05798): alanine [cytoplasm] + homoserine [extracellular region] + Na+ [extracellular region] => alanine [extracellular region] + homoserine [cytoplasm] + Na+ [cytoplasm]. Genes: SLC7A6
- (MAR05829): glycine [extracellular region] + Na+ [extracellular region] + ornithine [cytoplasm] => glycine [cytoplasm] + Na+ [cytoplasm] + ornithine [extracellular region]. Genes: SLC7A6
- (MAR05684): cysteine [cytoplasm] + Na+ [extracellular region] + phenylalanine [extracellular region] => cysteine [extracellular region] + Na+ [cytoplasm] + phenylalanine [cytoplasm]. Genes: SLC7A6
- (MAR04795/MAR11266): Lauroyl Carnitine [extracellular region] <=> Lauroyl Carnitine [cytoplasm]
- (MAR08789): nicotinamide D-ribonucleotide [cytoplasm] <=> nicotinamide D-ribonucleotide [nucleus]
- (MAR09004): 5-methylthioadenosine [extracellular region] <=> 5-methylthioadenosine [cytoplasm]
- (MAR12046): GM1alpha [extracellular region] => GM1alpha [lysosome]
- (MAR01482): tetracosanoylcarnitine [cytoplasm] <=> tetracosanoylcarnitine [mitochondrion]. Genes: SLC25A20
- (MAR08915): leukotriene B4 [endoplasmic reticulum] <=> leukotriene B4 [cytoplasm]
- (MAR11553): Ethylmalonic Acid [cytoplasm] => Ethylmalonic Acid [extracellular region]
- (MAR05761): asparagine [extracellular region] + leucine [cytoplasm] + Na+ [extracellular region] => asparagine [cytoplasm] + leucine [extracellular region] + Na+ [cytoplasm]. Genes: SLC7A6
- (MAR06016): formate [extracellular region] + pyruvate [cytoplasm] <=> formate [cytoplasm] + pyruvate [extracellular region]. Genes: SLC16A1 or SLC16A7 or SLC16A8 or SLC16A3 or SLC16A6 or SLC16A4 or SLC16A5
- (MAR13080): H+ [mitochondrial membrane] => H+ [mitochondrion]. Genes: UCP1 or UCP2 or SLC25A27 or SLC25A14 or UCP3
- (MAR06143): 20-hydroxy-arachidonate [extracellular region] + HCO3- [cytoplasm] + S-glutathionyl-2-4-dinitrobenzene [cytoplasm] <=> 20-hydroxy-arachidonate [cytoplasm] + HCO3- [extracellular region] + S-glutathionyl-2-4-dinitrobenzene [extracellular region]. Genes: SLCO1B1
- (MAR10007): (S)-2-aminobutanoate [extracellular region] <=> (S)-2-aminobutanoate [cytoplasm]
- (MAR07947): pregnenolone sulfate [endoplasmic reticulum] <=> pregnenolone sulfate [cytoplasm]
- (MAR00120): CDP-diacylglycerol-LD-PI pool [cytoplasm] <=> CDP-diacylglycerol-LD-PI pool [mitochondrion]
- (MAR07900): dITP [extracellular region] <=> dITP [cytoplasm]
- (MAR12143): 12-Dehydrocholic acid; 12-Oxodeoxycholic acid; 12oxo-3alpha,7alpha-Dihydroxy-5beta-cholan-24-oic acid [extracellular region] + HCO3- [cytoplasm] <=> 12-Dehydrocholic acid; 12-Oxodeoxycholic acid; 12oxo-3alpha,7alpha-Dihydroxy-5beta-cholan-24-oic acid [cytoplasm] + HCO3- [extracellular region]. Genes: SLC51A or SLC51B or SLCO1B3 or SLCO1B1
- (MAR13000): acetaminophen-glutathione-conjugate [endoplasmic reticulum] <=> acetaminophen-glutathione-conjugate [cytoplasm]
- (MAR11896): 9-cis-retinoate [extracellular region] <=> 9-cis-retinoate [cytoplasm]
- (MAR01857): 2 ATP [peroxisome] + 2 H2O [peroxisome] + taurocholate [peroxisome] => 2 ADP [peroxisome] + 2 H+ [peroxisome] + 2 Pi [peroxisome] + taurocholate [extracellular region]
- (MAR13019): triol metabolite of pravastatin [endoplasmic reticulum] <=> triol metabolite of pravastatin [cytoplasm]
- (MAR05720): cysteine [extracellular region] + homoserine [cytoplasm] + Na+ [extracellular region] => cysteine [cytoplasm] + homoserine [extracellular region] + Na+ [cytoplasm]. Genes: SLC7A6
- (MAR08913): lactose [Golgi apparatus] => lactose [cytoplasm]
- (MAR08594): androsterone [endoplasmic reticulum] <=> androsterone [cytoplasm]
- (MAR10824): H+ [extracellular region] + Histidyl-Glutamate [extracellular region] <=> H+ [cytoplasm] + Histidyl-Glutamate [cytoplasm]. Genes: SLC15A1 or SLC15A2
- (MAR05688): Na+ [extracellular region] + phenylalanine [extracellular region] + valine [cytoplasm] => Na+ [cytoplasm] + phenylalanine [cytoplasm] + valine [extracellular region]. Genes: SLC7A6
- (MAR09598): chloride [extracellular region] + 2 Na+ [extracellular region] + valine [extracellular region] => chloride [cytoplasm] + 2 Na+ [cytoplasm] + valine [cytoplasm]. Genes: SLC6A14 or SLC6A9
- (MAR00436): 10,13,16-docosatriynoic acid [extracellular region] => 10,13,16-docosatriynoic acid [cytoplasm]. Genes: CD36 or FABP4 or FABP5 or FABP6 or FABP7 or FABP9 or FABP3 or FABP2 or FABP1 or FABP12 or SLC27A1 or SLC27A4 or SLC27A6 or SLC27A3
- (MAR07788): FADH2 [peroxisome] <=> FADH2 [cytoplasm]
- (MAR01672): 7alpha-hydroxycholest-4-en-3-one [endoplasmic reticulum] <=> 7alpha-hydroxycholest-4-en-3-one [cytoplasm]
- (MAR10454): ATP [cytoplasm] + H2O [cytoplasm] + sulfochenodeoxycholate [cytoplasm] => ADP [cytoplasm] + H+ [cytoplasm] + Pi [cytoplasm] + sulfochenodeoxycholate [extracellular region]. Genes: ABCC2 or ABCG2 or ABCC3 or ABCC4
- (MAR11410): galactose [extracellular region] + 2 H+ [extracellular region] <=> galactose [cytoplasm] + 2 H+ [cytoplasm]. Genes: SLC5A1
- (MAR08656): calcitroic acid [cytoplasm] => calcitroic acid [extracellular region]
- (MAR07658): alpha-tocopherol [cytoplasm] + ATP [cytoplasm] + H2O [cytoplasm] => ADP [cytoplasm] + alpha-tocopherol [extracellular region] + H+ [cytoplasm] + Pi [cytoplasm]. Genes: ABCA1
- (MAR12504): ATP [cytoplasm] + H2O [cytoplasm] + AM4N (cyclosporine) [cytoplasm] => ADP [cytoplasm] + H+ [cytoplasm] + Pi [cytoplasm] + AM4N (cyclosporine) [extracellular region]
- (MAR07969): estradiol-17beta [endoplasmic reticulum] <=> estradiol-17beta [cytoplasm]
- (MAR08328): 3,8-LD1 [Golgi apparatus] <=> 3,8-LD1 [cytoplasm]
- (MAR11546): 5-Hydroxyhexanoic Acid [cytoplasm] => 5-Hydroxyhexanoic Acid [extracellular region]
- (MAR08505): lactaldehyde [cytoplasm] <=> lactaldehyde [mitochondrion]
- (MAR02873): 13,16,19-docosatrienoylcarnitine [endoplasmic reticulum] + L-carnitine [cytoplasm] <=> 13,16,19-docosatrienoylcarnitine [cytoplasm] + L-carnitine [endoplasmic reticulum]. Genes: SLC22A5
- (MAR06028): AKG [extracellular region] + retinoate [cytoplasm] <=> AKG [cytoplasm] + retinoate [extracellular region]. Genes: SLC16A1 or SLC16A7 or SLC16A8 or SLC16A3 or SLC16A6 or SLC16A4 or SLC16A5
- (MAR11480): 2-Hydroxy-Isovalerate [extracellular region] <=> 2-Hydroxy-Isovalerate [cytoplasm]
- (MAR12361): 3'-alpha,5'beta-dihydroxy-pravastatin / 3'-alpha5'beta6'beta-trihydroxy pravastatin [extracellular region] <=> 3'-alpha,5'beta-dihydroxy-pravastatin / 3'-alpha5'beta6'beta-trihydroxy pravastatin [cytoplasm]
- (MAR05663): alanine [cytoplasm] + Na+ [extracellular region] + tryptophan [extracellular region] => alanine [extracellular region] + Na+ [cytoplasm] + tryptophan [cytoplasm]. Genes: SLC7A5 or SLC7A6
- (MAR01898): glutathionyl-leukotriene C4 [extracellular region] + HCO3- [extracellular region] + noradrenaline [cytoplasm] <=> glutathionyl-leukotriene C4 [cytoplasm] + HCO3- [cytoplasm] + noradrenaline [extracellular region]. Genes: SLC7A9 or SLCO1A2 or SLCO1B3
- (MAR07245): acetyl-CoA [cytoplasm] + heparan sulfate, degradation product 19 [lysosome] => CoA [cytoplasm] + H+ [lysosome] + heparan sulfate, degradation product 20 [lysosome]. Genes: HGSNAT
- (MAR05723): alanine [cytoplasm] + leucine [extracellular region] + Na+ [extracellular region] => alanine [extracellular region] + leucine [cytoplasm] + Na+ [cytoplasm]. Genes: SLC7A6
- (MAR01076): Leb Glycolipid [extracellular region] <=> Leb Glycolipid [cytoplasm]
- (MAR06173): HCO3- [extracellular region] + prostaglandin B2 [cytoplasm] + S-glutathionyl-2-4-dinitrobenzene [extracellular region] <=> HCO3- [cytoplasm] + prostaglandin B2 [extracellular region] + S-glutathionyl-2-4-dinitrobenzene [cytoplasm]. Genes: SLCO1B1
- (MAR01876): glycocholate [extracellular region] + GSH [cytoplasm] + HCO3- [cytoplasm] <=> glycocholate [cytoplasm] + GSH [extracellular region] + HCO3- [extracellular region]. Genes: SLC7A9 or SLCO1A2 or SLCO1B3
- (MAR12571): desacyl dehydro-pravastatin [extracellular region] <=> desacyl dehydro-pravastatin [cytoplasm]
- (MAR02634): hexadecenoylcarnitine(9) [cytoplasm] + L-carnitine [mitochondrion] <=> hexadecenoylcarnitine(9) [mitochondrion] + L-carnitine [cytoplasm]. Genes: SLC25A29 or SLC22A1 or SLC25A20 or SLC22A4 or SLC22A9
- (MAR05979): citrulline [extracellular region] + cysteine [cytoplasm] => citrulline [cytoplasm] + cysteine [extracellular region]. Genes: SLC7A9 and SLC3A1 and SLC7A6
- (MAR08010): calcidiol [extracellular region] <=> calcidiol [cytoplasm]
- (MAR12429): 6-epipravastatin [extracellular region] <=> 6-epipravastatin [cytoplasm]
- (MAR05687): asparagine [cytoplasm] + Na+ [extracellular region] + phenylalanine [extracellular region] => asparagine [extracellular region] + Na+ [cytoplasm] + phenylalanine [cytoplasm]. Genes: SLC7A6
- (MAR05731): leucine [extracellular region] + Na+ [extracellular region] + proline [cytoplasm] => leucine [cytoplasm] + Na+ [cytoplasm] + proline [extracellular region]. Genes: SLC7A6
- (MAR12910): 5-hydroxy-fluvastatin [endoplasmic reticulum] <=> 5-hydroxy-fluvastatin [cytoplasm]
- (MAR07148): H+ [extracellular region] + Leucyl-Glycine [extracellular region] => H+ [cytoplasm] + Leucyl-Glycine [cytoplasm]. Genes: SLC15A1
- (MAR10835): H+ [extracellular region] + Histidyl-Phenylalanyl-Arginine [extracellular region] <=> H+ [cytoplasm] + Histidyl-Phenylalanyl-Arginine [cytoplasm]. Genes: SLC15A1 or SLC15A2
- (MAR07729): guanosine [lysosome] <=> guanosine [cytoplasm]. Genes: SLC29A3
- (MAR10832): H+ [extracellular region] + Histidyl-Lysyl-Valine [extracellular region] <=> H+ [cytoplasm] + Histidyl-Lysyl-Valine [cytoplasm]. Genes: SLC15A1 or SLC15A2
- (MAR10852): H+ [extracellular region] + Leucyl-Seryl-Tryptophan [extracellular region] <=> H+ [cytoplasm] + Leucyl-Seryl-Tryptophan [cytoplasm]. Genes: SLC15A1 or SLC15A2
- (MAR07687): 3 hydroxide [extracellular region] + thiamin-PPP [cytoplasm] => 3 hydroxide [cytoplasm] + thiamin-PPP [extracellular region]. Genes: SLC19A1
- (MAR00335): ATP [cytoplasm] + H2O [cytoplasm] + lignocerate [cytoplasm] => ADP [cytoplasm] + H+ [cytoplasm] + lignocerate [extracellular region] + Pi [cytoplasm]. Genes: ABCA1
- (MAR06599): 11-Octadecenoyl Carnitine [cytoplasm] <=> 11-Octadecenoyl Carnitine [mitochondrion]. Genes: SLC25A20
- (MAR11826): succinate semialdehyde [extracellular region] <=> succinate semialdehyde [cytoplasm]
- (MAR01623): 3alpha,7alpha,12alpha-trihydroxy-5beta-cholestanate [peroxisome] <=> 3alpha,7alpha,12alpha-trihydroxy-5beta-cholestanate [cytoplasm]
- (MAR01717): chenodeoxycholoyl-CoA [peroxisome] <=> chenodeoxycholoyl-CoA [cytoplasm]
- (MAR04867): malate [cytoplasm] + sulfate [mitochondrion] <=> malate [mitochondrion] + sulfate [cytoplasm]. Genes: SLC25A10
- (MAR08095): norepinephrine sulfate [cytoplasm] => norepinephrine sulfate [extracellular region]
- (MAR12827): pravastatin [extracellular region] <=> pravastatin [cytoplasm]
- (MAR04754): protoporphyrinogen IX [cytoplasm] => protoporphyrinogen IX [mitochondrion]. Genes: ABCB6
- (MAR06164): HCO3- [extracellular region] + prostaglandin A1 [cytoplasm] + S-glutathionyl-2-4-dinitrobenzene [extracellular region] <=> HCO3- [cytoplasm] + prostaglandin A1 [extracellular region] + S-glutathionyl-2-4-dinitrobenzene [cytoplasm]. Genes: SLCO1B1
- (MAR09996): Acetyl-L-Lysine [extracellular region] <=> Acetyl-L-Lysine [cytoplasm]
- (MAR05032): adenosine [extracellular region] <=> adenosine [cytoplasm]. Genes: SLC29A1 or SLC29A2 or SLC29A4
- (MAR07841): dCDP [mitochondrion] + dCTP [cytoplasm] => dCDP [cytoplasm] + dCTP [mitochondrion]. Genes: SLC25A19
- (MAR08908): H+ [lysosome] + L-iduronic acid [lysosome] <=> H+ [cytoplasm] + L-iduronic acid [cytoplasm]. Genes: SLC17A5
- (MAR00461): PC-LD pool [endoplasmic reticulum] <=> PC-LD pool [cytoplasm]. Genes: PCTP
- (MAR08928): D-proline [lysosome] + H+ [lysosome] <=> D-proline [cytoplasm] + H+ [cytoplasm]. Genes: SLC36A1
- (MAR00240): (10Z)-heptadecenoic acid [extracellular region] => (10Z)-heptadecenoic acid [cytoplasm]. Genes: CD36 or FABP4 or FABP5 or FABP6 or FABP7 or FABP9 or FABP3 or FABP2 or FABP1 or FABP12 or SLC27A1 or SLC27A4 or SLC27A6 or SLC27A3
- (MAR02066): estrone-2,3-quinone [endoplasmic reticulum] <=> estrone-2,3-quinone [cytoplasm]
- (MAR09599): chloride [extracellular region] + cysteine [extracellular region] + 2 Na+ [extracellular region] => chloride [cytoplasm] + cysteine [cytoplasm] + 2 Na+ [cytoplasm]. Genes: SLC6A14 or SLC6A9
- (MAR08860): urate [peroxisome] => urate [cytoplasm]
- (MAR06113): HCO3- [extracellular region] + S-glutathionyl-ethacrynic acid [extracellular region] + thyroxine [cytoplasm] <=> HCO3- [cytoplasm] + S-glutathionyl-ethacrynic acid [cytoplasm] + thyroxine [extracellular region]. Genes: SLCO1A2 and SLCO1B3
- (MAR07699): 2 Na+ [extracellular region] + sulfate [extracellular region] => 2 Na+ [cytoplasm] + sulfate [cytoplasm]. Genes: SLC13A1 or SLC13A4
- (MAR07239): acetyl-CoA [cytoplasm] + heparan sulfate, degradation product 13 [lysosome] => CoA [cytoplasm] + H+ [lysosome] + heparan sulfate, degradation product 14 [lysosome]. Genes: HGSNAT
- (MAR12336): 1'-OH-midazolam-glucuronide [extracellular region] <=> 1'-OH-midazolam-glucuronide [cytoplasm]
- (MAR13029): 1-alpha,25-dihydroxyvitamin D2 [cytoplasm] <=> 1-alpha,25-dihydroxyvitamin D2 [mitochondrion]
- (MAR00089): bilirubin-bisglucuronoside [endoplasmic reticulum] <=> bilirubin-bisglucuronoside [cytoplasm]
- (MAR05202): antitrypsin [extracellular region] <=> antitrypsin [cytoplasm]
- (MAR01908): dopamine [extracellular region] + HCO3- [cytoplasm] + S-glutathionyl-2-4-dinitrobenzene [cytoplasm] <=> dopamine [cytoplasm] + HCO3- [extracellular region] + S-glutathionyl-2-4-dinitrobenzene [extracellular region]. Genes: SLC7A9 or SLCO1A2 or SLCO1B3
- (MAR06293): AKG [mitochondrion] + cis-aconitate [cytoplasm] + H+ [cytoplasm] => AKG [cytoplasm] + cis-aconitate [mitochondrion] + H+ [mitochondrion]. Genes: SLC25A1
- (MAR05878): arginine [cytoplasm] + Na+ [extracellular region] + proline [extracellular region] => arginine [extracellular region] + Na+ [cytoplasm] + proline [cytoplasm]. Genes: SLC7A6
- (MAR12415): ATP [cytoplasm] + H2O [cytoplasm] + 5-hydroxy-fluvastatin [cytoplasm] => ADP [cytoplasm] + H+ [cytoplasm] + Pi [cytoplasm] + 5-hydroxy-fluvastatin [extracellular region]
- (MAR12287): ATP [cytoplasm] + H2O [cytoplasm] + Taurochenodeoxycholic acid 3-sulfate [cytoplasm] => ADP [cytoplasm] + H+ [cytoplasm] + Pi [cytoplasm] + Taurochenodeoxycholic acid 3-sulfate [extracellular region]. Genes: ABCC2 or ABCG2 or ABCC3 or ABCC4
- (MAR10408): urocanate [extracellular region] <=> urocanate [cytoplasm]
- (MAR04860): inositol [cytoplasm] => inositol [endoplasmic reticulum]
- (MAR05752): asparagine [extracellular region] + glycine [cytoplasm] + Na+ [extracellular region] => asparagine [cytoplasm] + glycine [extracellular region] + Na+ [cytoplasm]. Genes: SLC7A6
- (MAR10059): N-formyl-L-glutamate [cytoplasm] => N-formyl-L-glutamate [extracellular region]
- (MAR10043): TAG-chylomicron pool [lysosome] <=> TAG-chylomicron pool [cytoplasm]
- (MAR06530): chloride [extracellular region] + 2 sulfate [cytoplasm] => chloride [cytoplasm] + 2 sulfate [extracellular region]. Genes: SLC26A6
- (MAR10747): H+ [extracellular region] + Arginyl-Alanyl-Threonine [extracellular region] <=> H+ [cytoplasm] + Arginyl-Alanyl-Threonine [cytoplasm]. Genes: SLC15A1 or SLC15A2
- (MAR12467): ATP [cytoplasm] + H2O [cytoplasm] + Acetaminophen glucuronide [extracellular region] => ADP [cytoplasm] + H+ [cytoplasm] + Pi [cytoplasm] + Acetaminophen glucuronide [cytoplasm]. Genes: ABCC3
- (MAR06629): retinol [endoplasmic reticulum] <=> retinol [cytoplasm]
- (MAR05042): inosine [extracellular region] <=> inosine [cytoplasm]. Genes: SLC29A1 or SLC29A2
- (MAR09170): chloride [extracellular region] + guanidinoacetate [extracellular region] + 2 Na+ [extracellular region] => chloride [cytoplasm] + guanidinoacetate [cytoplasm] + 2 Na+ [cytoplasm]
- (MAR06454): gamma-carboxyethyl-hydroxychroman [mitochondrion] => gamma-carboxyethyl-hydroxychroman [cytoplasm]
- (MAR09753): 10,13,16,19-docosatetraenoic acid [lysosome] => 10,13,16,19-docosatetraenoic acid [cytoplasm]
- (MAR08771): ATP [cytoplasm] + GSH [cytoplasm] + H2O [cytoplasm] => ADP [cytoplasm] + GSH [mitochondrion] + H+ [cytoplasm] + Pi [cytoplasm]
- (MAR06033): acetate [extracellular region] + L-lactate [cytoplasm] <=> acetate [cytoplasm] + L-lactate [extracellular region]. Genes: SLC16A1 or SLC16A7 or SLC16A8 or SLC16A3 or SLC16A6 or SLC16A4 or SLC16A5
- (MAR12365): 3-hydroxy S-ibuprofen-glucuronide [extracellular region] <=> 3-hydroxy S-ibuprofen-glucuronide [cytoplasm]
- (MAR06145): glutathionyl-leukotriene C4 [extracellular region] + HCO3- [extracellular region] + thromboxane B2 [cytoplasm] <=> glutathionyl-leukotriene C4 [cytoplasm] + HCO3- [cytoplasm] + thromboxane B2 [extracellular region]. Genes: SLCO1B1
- (MAR09767): cis-gondoic acid [lysosome] => cis-gondoic acid [cytoplasm]
- (MAR00185): undecanoyl-CoA [cytoplasm] <=> undecanoyl-CoA [mitochondrion]
- (MAR05008): deoxyuridine [extracellular region] <=> deoxyuridine [cytoplasm]. Genes: SLC29A1 or SLC29A2
- (MAR05469): glycine [extracellular region] + valine [cytoplasm] <=> glycine [cytoplasm] + valine [extracellular region]. Genes: SLC7A5
- (MAR12110): phytosphingosine [endoplasmic reticulum] => phytosphingosine [cytoplasm]
- (MAR02278): L-carnitine [peroxisome] + L-palmitoylcarnitine [cytoplasm] <=> L-carnitine [cytoplasm] + L-palmitoylcarnitine [peroxisome]
- (MAR09872): asparagine [extracellular region] + chloride [extracellular region] + Na+ [extracellular region] => asparagine [cytoplasm] + chloride [cytoplasm] + Na+ [cytoplasm]. Genes: CLTRN and SLC6A18
- (MAR05757): asparagine [extracellular region] + Na+ [extracellular region] + tryptophan [cytoplasm] => asparagine [cytoplasm] + Na+ [cytoplasm] + tryptophan [extracellular region]. Genes: SLC7A6
- (MAR08119): pentaglutamyl-folate(THF) [cytoplasm] => pentaglutamyl-folate(THF) [lysosome]
- (MAR11359): hydracrylate [cytoplasm] <=> hydracrylate [mitochondrion]
- (MAR01447): HMG-CoA [peroxisome] <=> HMG-CoA [cytoplasm]
- (MAR01622): 3alpha,7alpha,12alpha-trihydroxy-5beta-cholestanate [cytoplasm] + ATP [cytoplasm] + H2O [cytoplasm] => 3alpha,7alpha,12alpha-trihydroxy-5beta-cholestanate [peroxisome] + ADP [cytoplasm] + H+ [cytoplasm] + Pi [cytoplasm]. Genes: ABCD3
- (MAR05096): asparagine [cytoplasm] => asparagine [mitochondrion]
- (MAR10364): methylmalonate [extracellular region] + sulfate [cytoplasm] <=> methylmalonate [cytoplasm] + sulfate [extracellular region]
- (MAR00380): (11Z,14Z,17Z)-eicosatrienoic acid [extracellular region] => (11Z,14Z,17Z)-eicosatrienoic acid [cytoplasm]. Genes: CD36 or FABP4 or FABP5 or FABP6 or FABP7 or FABP9 or FABP3 or FABP2 or FABP1 or FABP12 or SLC27A1 or SLC27A4 or SLC27A6 or SLC27A3
- (MAR11754): ATP [cytoplasm] + H2O [cytoplasm] + 5,8,11,14,17-Eicosapentenoic Acid [cytoplasm] => ADP [cytoplasm] + H+ [cytoplasm] + Pi [cytoplasm] + 5,8,11,14,17-Eicosapentenoic Acid [extracellular region]
- (MAR09659): eumelanin [extracellular region] <=> eumelanin [cytoplasm]
- (MAR12291): ATP [cytoplasm] + H2O [cytoplasm] + Taurodeoxycholic acid 3-sulfate [cytoplasm] => ADP [cytoplasm] + H+ [cytoplasm] + Pi [cytoplasm] + Taurodeoxycholic acid 3-sulfate [extracellular region]. Genes: ABCC2 or ABCG2 or ABCC3 or ABCC4
- (MAR09673): tetrahydrobiopterin [cytoplasm] <=> tetrahydrobiopterin [nucleus]
- (MAR10976): H+ [extracellular region] + Valyl-Seryl-Arginine [extracellular region] <=> H+ [cytoplasm] + Valyl-Seryl-Arginine [cytoplasm]. Genes: SLC15A1 or SLC15A2
- (MAR12946): desacyl dehydro-pravastatin [endoplasmic reticulum] <=> desacyl dehydro-pravastatin [cytoplasm]
- (MAR06074): glutathionyl-leukotriene C4 [extracellular region] + glycolithocholate [cytoplasm] + HCO3- [extracellular region] <=> glutathionyl-leukotriene C4 [cytoplasm] + glycolithocholate [extracellular region] + HCO3- [cytoplasm]. Genes: SLCO1A2 and SLCO1B3
- (MAR06210): HCO3- [extracellular region] + prostaglandin H2 [cytoplasm] + S-glutathionyl-ethacrynic acid [extracellular region] <=> HCO3- [cytoplasm] + prostaglandin H2 [extracellular region] + S-glutathionyl-ethacrynic acid [cytoplasm]. Genes: SLCO1B1
- (MAR05607): alanine [extracellular region] + Na+ [extracellular region] + phenylalanine [cytoplasm] => alanine [cytoplasm] + Na+ [cytoplasm] + phenylalanine [extracellular region]. Genes: SLC7A5 or SLC7A6
- (MAR06914): 4 ferrocytochrome C [mitochondrion] + 8 H+ [mitochondrion] + O2 [mitochondrion] => 4 ferricytochrome C [mitochondrion] + 4 H+ [mitochondrial membrane] + 2 H2O [mitochondrion]. Genes: MT-CO1 and MT-CO2 and MT-CO3 and COX4I1 and COX4I2 and COX5A and COX5B and COX6C and COX7B and COX7C and COX8A and COX8C and COX6A1 and COX6A2 and COX6B1 and COX6B2 and COX7A1 and COX7A2 and COX7B2
- (MAR05773): Na+ [extracellular region] + phenylalanine [cytoplasm] + valine [extracellular region] => Na+ [cytoplasm] + phenylalanine [extracellular region] + valine [cytoplasm]. Genes: SLC7A6
- (MAR08940): Na+ [extracellular region] + oleate [extracellular region] => Na+ [cytoplasm] + oleate [cytoplasm]. Genes: SLC27A1 or SLC27A4 or SLC27A6 or SLC27A3
- (MAR07660): apoC-lys [extracellular region] <=> apoC-lys [cytoplasm]
- (MAR08714): retinoyl-glucuronide [cytoplasm] => retinoyl-glucuronide [extracellular region]
- (MAR09749): (7Z)-tetradecenoic acid [lysosome] => (7Z)-tetradecenoic acid [cytoplasm]
- (MAR10973): H+ [extracellular region] + Valyl-Lysyl-Tyrosine [extracellular region] <=> H+ [cytoplasm] + Valyl-Lysyl-Tyrosine [cytoplasm]. Genes: SLC15A1 or SLC15A2
- (MAR04969): nicotinamide [extracellular region] <=> nicotinamide [cytoplasm]
- (MAR00351): ATP [cytoplasm] + H2O [cytoplasm] + linolenate [cytoplasm] => ADP [cytoplasm] + H+ [cytoplasm] + linolenate [extracellular region] + Pi [cytoplasm]. Genes: ABCA1
- (MAR05939): glycine [cytoplasm] + ornithine [extracellular region] => glycine [extracellular region] + ornithine [cytoplasm]. Genes: SLC7A9 and SLC3A1 and SLC7A6
- (MAR07690): PNP [extracellular region] <=> PNP [cytoplasm]
- (MAR10423): Phenylacetylglycine_phacgly [extracellular region] <=> Phenylacetylglycine_phacgly [cytoplasm]
- (MAR05587): alanine [cytoplasm] + glycine [extracellular region] + Na+ [extracellular region] => alanine [extracellular region] + glycine [cytoplasm] + Na+ [cytoplasm]. Genes: SLC7A5 or SLC7A6
- (MAR03789): methylmalonate [cytoplasm] <=> methylmalonate [mitochondrion]
- (MAR12181): Chenodeoxycholic acid-3glucuronide, CDCA-3G [endoplasmic reticulum] <=> Chenodeoxycholic acid-3glucuronide, CDCA-3G [cytoplasm]
- (MAR08884): glucose [extracellular region] + 2 Na+ [extracellular region] => glucose [cytoplasm] + 2 Na+ [cytoplasm]. Genes: SLC5A1
- (MAR08528): PE-LD pool [cytoplasm] <=> PE-LD pool [mitochondrion]
- (MAR11810): arginine [extracellular region] + N1-acetylspermidine [cytoplasm] => arginine [cytoplasm] + N1-acetylspermidine [extracellular region]. Genes: SLC3A2 and SLC7A6
- (MAR10017): 13(S)-HPODE [extracellular region] <=> 13(S)-HPODE [cytoplasm]
- (MAR10893): H+ [extracellular region] + Prolyl-Arginyl-Aspartate [extracellular region] <=> H+ [cytoplasm] + Prolyl-Arginyl-Aspartate [cytoplasm]. Genes: SLC15A1 or SLC15A2
- (MAR10966): H+ [extracellular region] + Tyrosyl-Threonine [extracellular region] <=> H+ [cytoplasm] + Tyrosyl-Threonine [cytoplasm]. Genes: SLC15A1 or SLC15A2
- (MAR12769): Losartan-N2-glucuronide / Losartan-M7 [extracellular region] <=> Losartan-N2-glucuronide / Losartan-M7 [cytoplasm]
- (MAR02865): (5Z,8Z,11Z,14Z,17Z)-eicosapentaenoylcarnitine [endoplasmic reticulum] + L-carnitine [cytoplasm] <=> (5Z,8Z,11Z,14Z,17Z)-eicosapentaenoylcarnitine [cytoplasm] + L-carnitine [endoplasmic reticulum]. Genes: SLC22A5
- (MAR09999): Acetyl-Threonine [cytoplasm] <=> Acetyl-Threonine [mitochondrion]
- (MAR07583): n2m2nmasn [Golgi apparatus] <=> n2m2nmasn [extracellular region]
- (MAR08671): chloride [extracellular region] + 2 iodide [cytoplasm] => chloride [cytoplasm] + 2 iodide [extracellular region]. Genes: SLC26A4
- (MAR10394): L-hydroxylysine [extracellular region] <=> L-hydroxylysine [cytoplasm]
- (MAR06897): arginine [cytoplasm] + glutamine [extracellular region] + H+ [extracellular region] => arginine [extracellular region] + glutamine [cytoplasm] + H+ [cytoplasm]. Genes: (SLC3A2 and SLC7A7) or (SLC3A2 and SLC7A6)
- (MAR00221): 3alpha,7alpha-dihydroxy-5beta-cholestanate [peroxisome] <=> 3alpha,7alpha-dihydroxy-5beta-cholestanate [mitochondrion]
- (MAR00707): GO3P [peroxisome] => GO3P [cytoplasm]
- (MAR12144): 12-Dehydrocholic acid; 12-Oxodeoxycholic acid; 12oxo-3alpha,7alpha-Dihydroxy-5beta-cholan-24-oic acid [extracellular region] + 2 Na+ [extracellular region] => 12-Dehydrocholic acid; 12-Oxodeoxycholic acid; 12oxo-3alpha,7alpha-Dihydroxy-5beta-cholan-24-oic acid [cytoplasm] + 2 Na+ [cytoplasm]. Genes: SLC10A2 or SLC10A1
- (MAR02283): 25(R)DHCA-CoA [endoplasmic reticulum] + ATP [endoplasmic reticulum] + H2O [endoplasmic reticulum] => 25(R)DHCA-CoA [peroxisome] + ADP [endoplasmic reticulum] + H+ [endoplasmic reticulum] + Pi [endoplasmic reticulum]
- (MAR12871): triol metabolite of pravastatin [extracellular region] <=> triol metabolite of pravastatin [cytoplasm]
- (MAR08991): ubiquinol [extracellular region] <=> ubiquinol [cytoplasm]
- (MAR10741): H+ [extracellular region] + Alanyl-Asparaginyl-Leucine [extracellular region] <=> H+ [cytoplasm] + Alanyl-Asparaginyl-Leucine [cytoplasm]. Genes: SLC15A1 or SLC15A2
- (MAR05450): glucose [extracellular region] + Na+ [extracellular region] => glucose [cytoplasm] + Na+ [cytoplasm]. Genes: SLC5A2 or SLC5A11 or SLC5A9 or SLC5A10 or SLC5A12
- (MAR05559): leucine [extracellular region] + valine [cytoplasm] <=> leucine [cytoplasm] + valine [extracellular region]. Genes: SLC7A5
- (MAR00730): ceramide pool [endoplasmic reticulum] <=> ceramide pool [cytoplasm]. Genes: CSNK1G2 or PRKD1 or PPM1L or CERT1 or VAPA or VAPB
- (MAR06217): dopamine [extracellular region] + GSH [cytoplasm] + HCO3- [cytoplasm] <=> dopamine [cytoplasm] + GSH [extracellular region] + HCO3- [extracellular region]. Genes: SLCO1A2 and SLCO1B3
- (MAR06122): HCO3- [extracellular region] + prostaglandin E2 [cytoplasm] + S-glutathionyl-ethacrynic acid [extracellular region] <=> HCO3- [cytoplasm] + prostaglandin E2 [extracellular region] + S-glutathionyl-ethacrynic acid [cytoplasm]. Genes: SLCO1A2 and SLCO1B3
- (MAR12867): AKG [extracellular region] + Na+ [cytoplasm] + Torasemide [cytoplasm] <=> AKG [cytoplasm] + Na+ [extracellular region] + Torasemide [extracellular region]. Genes: SLC22A6
- (MAR08673): CO2 [Golgi apparatus] <=> CO2 [cytoplasm]
- (MAR11775): methylamine [extracellular region] <=> methylamine [cytoplasm]. Genes: AQP8
- (MAR05707): cysteine [extracellular region] + glycine [cytoplasm] + Na+ [extracellular region] => cysteine [cytoplasm] + glycine [extracellular region] + Na+ [cytoplasm]. Genes: SLC7A6
- (MAR04843): GDP [cytoplasm] + GTP [mitochondrion] <=> GDP [mitochondrion] + GTP [cytoplasm]. Genes: ALDH1A3 or ALDH3A1 or ALDH3B2
- (MAR03011): ATP [cytoplasm] + H2O [cytoplasm] + palmitoyl-CoA [cytoplasm] => ADP [cytoplasm] + H+ [cytoplasm] + palmitoyl-CoA [peroxisome] + Pi [cytoplasm]. Genes: SLC6A8 or PNCK or SRPK3 or ABCD1 or BCAP31 or DUSP9 or IDH3G or L1CAM or PDZD4 or PLXNB3 or SSR4
- (MAR12494): AM1c (cyclosporine) [extracellular region] <=> AM1c (cyclosporine) [cytoplasm]
- (MAR12253): Hyocholic acid-6glucuronide, HCA-6G [endoplasmic reticulum] <=> Hyocholic acid-6glucuronide, HCA-6G [cytoplasm]
- (MAR05948): leucine [cytoplasm] + ornithine [extracellular region] => leucine [extracellular region] + ornithine [cytoplasm]. Genes: SLC7A9 and SLC3A1 and SLC7A6
- (MAR07975): 5alpha-dihydrotestosterone-sulfate [extracellular region] <=> 5alpha-dihydrotestosterone-sulfate [cytoplasm]
- (MAR08412): O2- [cytoplasm] <=> O2- [nucleus]
- (MAR07762): H2O2 [lysosome] <=> H2O2 [cytoplasm]
- (MAR08886): glucuronate [cytoplasm] => glucuronate [endoplasmic reticulum]
- (MAR09676): indoleacetate [cytoplasm] <=> indoleacetate [mitochondrion]
- (MAR07719): uridine [cytoplasm] <=> uridine [mitochondrion]. Genes: SLC29A1
- (MAR01866): 2 Na+ [extracellular region] + taurochenodeoxycholate [extracellular region] => 2 Na+ [cytoplasm] + taurochenodeoxycholate [cytoplasm]. Genes: SLC10A2 or SLC10A1
- (MAR12373): ATP [cytoplasm] + H2O [cytoplasm] + 3'-S-hydroxy-pravastatin-tetranor [cytoplasm] => ADP [cytoplasm] + H+ [cytoplasm] + Pi [cytoplasm] + 3'-S-hydroxy-pravastatin-tetranor [extracellular region]. Genes: ABCC2 or ABCB11 or ABCG2
- (MAR12898): 3'-S-hydroxy-pravastatin-tetranor-CoA [peroxisome] <=> 3'-S-hydroxy-pravastatin-tetranor-CoA [cytoplasm]
- (MAR08716): 13-cis-retinoate [cytoplasm] => 13-cis-retinoate [endoplasmic reticulum]
- (MAR00363): ATP [cytoplasm] + EPA [cytoplasm] + H2O [cytoplasm] => ADP [cytoplasm] + EPA [extracellular region] + H+ [cytoplasm] + Pi [cytoplasm]. Genes: ABCA1
- (MAR09910): ATP [cytoplasm] + H2O [cytoplasm] + riboflavin [cytoplasm] => ADP [cytoplasm] + H+ [cytoplasm] + Pi [cytoplasm] + riboflavin [extracellular region]. Genes: SLC52A2 or SLC52A1
- (MAR10899): H+ [extracellular region] + Prolyl-Histidine [extracellular region] <=> H+ [cytoplasm] + Prolyl-Histidine [cytoplasm]. Genes: SLC15A1 or SLC15A2
- (MAR06516): hydrogen-cyanide [extracellular region] <=> hydrogen-cyanide [cytoplasm]
- (MAR07998): 25-hydroxyvitamin D2 [cytoplasm] <=> 25-hydroxyvitamin D2 [mitochondrion]
- (MAR00287): ATP [cytoplasm] + eicosanoate [cytoplasm] + H2O [cytoplasm] => ADP [cytoplasm] + eicosanoate [extracellular region] + H+ [cytoplasm] + Pi [cytoplasm]. Genes: ABCA1
- (MAR04880): UDP-glucuronate [endoplasmic reticulum] + UMP [cytoplasm] <=> UDP-glucuronate [cytoplasm] + UMP [endoplasmic reticulum]. Genes: SLC35D1
- (MAR08629): arginine [extracellular region] + Na+ [extracellular region] => arginine [cytoplasm] + Na+ [cytoplasm]. Genes: SLC6A14
- (MAR12416): ATP [cytoplasm] + H2O [cytoplasm] + 6-alpha-OH-gliclazide [cytoplasm] => ADP [cytoplasm] + H+ [cytoplasm] + Pi [cytoplasm] + 6-alpha-OH-gliclazide [extracellular region]
- (MAR01648): pristanic acid [peroxisome] <=> pristanic acid [cytoplasm]
- (MAR08163): disialylgalactosylgloboside [Golgi apparatus] <=> disialylgalactosylgloboside [cytoplasm]
- (MAR11686): 1-Eicosatrienoylglycerophosphoethanolamine (Delta 11, 14, 17), Lpe (20:3) [extracellular region] => 1-Eicosatrienoylglycerophosphoethanolamine (Delta 11, 14, 17), Lpe (20:3) [cytoplasm]
- (MAR08134): THF [lysosome] <=> THF [cytoplasm]
- (MAR09793): stearidonic acid [lysosome] => stearidonic acid [cytoplasm]. Genes: SLC27A5
- (MAR01640): propanoate [extracellular region] => propanoate [cytoplasm]
- (MAR08312): fucfuc132galacglcgal14acglcgalgluside heparan sulfate [Golgi apparatus] <=> fucfuc132galacglcgal14acglcgalgluside heparan sulfate [cytoplasm]
- (MAR11854): 5alpha-androstane-3,17-dione [endoplasmic reticulum] + ATP [cytoplasm] + H2O [cytoplasm] => 5alpha-androstane-3,17-dione [cytoplasm] + ADP [cytoplasm] + H+ [cytoplasm] + Pi [cytoplasm]
- (MAR05712): cysteine [extracellular region] + Na+ [extracellular region] + tryptophan [cytoplasm] => cysteine [cytoplasm] + Na+ [cytoplasm] + tryptophan [extracellular region]. Genes: SLC7A6
- (MAR01671): pentadecanoylcarnitine [cytoplasm] <=> pentadecanoylcarnitine [mitochondrion]. Genes: SLC25A20
- (MAR02509): (6Z,9Z,12Z,15Z,18Z,21Z)-tetracosahexaenoyl-CoA [peroxisome] <=> (6Z,9Z,12Z,15Z,18Z,21Z)-tetracosahexaenoyl-CoA [cytoplasm]. Genes: ABCD1
- (MAR05561): homoserine [extracellular region] + leucine [cytoplasm] <=> homoserine [cytoplasm] + leucine [extracellular region]. Genes: SLC7A5
- (MAR09737): aspartate [cytoplasm] => aspartate [extracellular region]
- (MAR07808): dTDP [cytoplasm] + dUDP [mitochondrion] <=> dTDP [mitochondrion] + dUDP [cytoplasm]. Genes: SLC25A19
- (MAR05963): cysteine [cytoplasm] + histidine [extracellular region] => cysteine [extracellular region] + histidine [cytoplasm]. Genes: SLC7A9 and SLC3A1 and SLC7A6
- (MAR12907): 4-OH-midazolam [endoplasmic reticulum] <=> 4-OH-midazolam [cytoplasm]
- (MAR04793): (4Z,7Z,10Z,13Z,16Z)-docosapentaenoyl-CoA [cytoplasm] + ATP [cytoplasm] + H2O [cytoplasm] => (4Z,7Z,10Z,13Z,16Z)-docosapentaenoyl-CoA [peroxisome] + ADP [cytoplasm] + H+ [cytoplasm] + Pi [cytoplasm]. Genes: ABCD1 and ABCD2
- (MAR07750): calcitriol [cytoplasm] => calcitriol [nucleus]
- (MAR12967): lovastatin-hydroxyacid form [endoplasmic reticulum] <=> lovastatin-hydroxyacid form [cytoplasm]
- (MAR08846): dehydroascorbic acid [extracellular region] <=> dehydroascorbic acid [cytoplasm]. Genes: SLC2A4 or SLC2A1 or SLC2A3
- (MAR11919): melatonin [cytoplasm] => melatonin [extracellular region]
- (MAR08885): glucose [lysosome] => glucose [cytoplasm]
- (MAR05217): plasminogen [extracellular region] => plasminogen [lysosome]
- (MAR06225): GSH [extracellular region] + HCO3- [extracellular region] + prostaglandin A2 [cytoplasm] <=> GSH [cytoplasm] + HCO3- [cytoplasm] + prostaglandin A2 [extracellular region]. Genes: SLCO2A1
- (MAR06522): malate [cytoplasm] + thiosulfate [mitochondrion] <=> malate [mitochondrion] + thiosulfate [cytoplasm]. Genes: SLC25A10
- (MAR06120): glutathionyl-leukotriene C4 [extracellular region] + HCO3- [extracellular region] + prostaglandin E2 [cytoplasm] <=> glutathionyl-leukotriene C4 [cytoplasm] + HCO3- [cytoplasm] + prostaglandin E2 [extracellular region]. Genes: SLCO1A2 and SLCO1B3
- (MAR12849): ATP [cytoplasm] + H2O [cytoplasm] + sulphate-conjugate of thiomethyl-acetaminophen [cytoplasm] => ADP [cytoplasm] + H+ [cytoplasm] + Pi [cytoplasm] + sulphate-conjugate of thiomethyl-acetaminophen [extracellular region]
- (MAR11765): 21-hydroxyallopregnanolone [cytoplasm] + ATP [cytoplasm] + H2O [cytoplasm] => 21-hydroxyallopregnanolone [extracellular region] + ADP [cytoplasm] + H+ [cytoplasm] + Pi [cytoplasm]. Genes: ABCB1
- (MAR05231): LPL [extracellular region] <=> LPL [cytoplasm]
- (MAR06312): arginine [cytoplasm] + citrulline [mitochondrion] + H+ [mitochondrial membrane] => arginine [mitochondrion] + citrulline [cytoplasm] + H+ [mitochondrion]. Genes: SLC25A2
- (MAR12120): ADP [Golgi apparatus] + ATP [cytoplasm] => ADP [cytoplasm] + ATP [Golgi apparatus]

Group: transport reactions (part 3 of 19)
